ccrgem Chondrus 1.3: fatty acid alpha-oxidation II
Organism: Chondrus crispus
4 reactions and 9 genes.

- CoA + ATP + a 3-methyl-branched 2,3,4-saturated fatty acid => diphosphate + AMP + a 3-methyl-branched 2,3,4-saturated fatty acyl-CoA in the cytosol. 3-methyl-branched fatty acyl-CoA ligase, encoded by (CHC_T00009428001_1) or (CHC_T00008500001_1) or (CHC_T00008811001_1) or (CHC_T00008160001_1) or (CHC_T00009428001) or (CHC_T00008811001).
- a 3-methyl-branched 2,3,4-saturated fatty acyl-CoA + 2-oxoglutarate + oxygen => succinate + a 2-hydroxy-3-methyl-branched 2,3,4-saturated fatty acyl-CoA + CO2 in the cytosol. 3-methyl-branched fatty acyl-CoA 2-hydroxylase, encoded by CHC_T00003462001_1.
- NAD+ + H2O + a 2-methyl branched 2,3,4-saturated fatty aldehyde => 2 H+ + a 2-methyl branched 2,3,4-saturated fatty acid + NADH in the cytosol. fatty aldehyde dehydrogenase, encoded by (CHC_T00008341001_1) or (CHC_T00008341001).
- a 2-methyl branched 2,3,4-saturated fatty acid + CoA + ATP => a 2-methyl branched 2,3,4-saturated fatty acyl-CoA + diphosphate + AMP in the cytosol. long-chain-fatty-acid-CoA ligase, encoded by (CHC_T00009428001_1) or (CHC_T00008811001_1) or (CHC_T00008500001_1) or (CHC_T00008160001_1) or (CHC_T00009428001) or (CHC_T00008811001).

Genes: CHC_T00009428001_1, CHC_T00008500001_1, CHC_T00008811001_1, CHC_T00008160001_1, CHC_T00009428001, CHC_T00008811001, CHC_T00008341001_1, CHC_T00008341001, CHC_T00003462001_1